A KEGG organism pathway
Organism: Megalopta genalis (Eukaryotes > Animals > Insects > Hymenoptera)
Derived from the reference map by orthology, which does not show that the pathway is active here.

Reaction sequence 1
(1) GDP-mannose => GDP-4-dehydro-6-deoxy-D-mannose. GDP-mannose <=> GDP-4-dehydro-6-deoxy-D-mannose + H2O (R00888, EC 4.2.1.47). Catalysed by GDPmannose 4,6-dehydratase: Gmd (117228708).
(2) GDP-4-dehydro-6-deoxy-D-mannose => GDP-L-fucose. GDP-L-fucose + NADP+ <=> GDP-4-dehydro-6-deoxy-D-mannose + NADPH + H+ (R05692, EC 1.1.1.271). Catalysed by GDP-L-fucose synthase: Gmer (117225676).

Further reactions
- UDP-glucose => UDP-glucuronate. UDP-glucose + H2O + 2 NAD+ <=> UDP-glucuronate + 2 NADH + 2 H+ (R00286, EC 1.1.1.22). Catalysed by UDPglucose 6-dehydrogenase: sgl (117221885).
- N-Acetylneuraminate 9-phosphate => N-Acetylneuraminate. N-Acetylneuraminate 9-phosphate + H2O <=> N-Acetylneuraminate + Orthophosphate (R01805, EC 3.1.3.29). Catalysed by N-acylneuraminate-9-phosphatase: 117219206.
- D-Mannose 1-phosphate <=> GDP-mannose. GTP + D-Mannose 1-phosphate <=> Diphosphate + GDP-mannose (R00885, EC 2.7.7.13). Catalysed by mannose-1-phosphate guanylyltransferase: Gmppa (117226332), 117226335, Gmppb (117229707).
- Ferricytochrome b5 => Ferrocytochrome b5. NADH + 2 Ferricytochrome b5 <=> NAD+ + 2 Ferrocytochrome b5 + H+ (R00100, EC 1.6.2.2). Catalysed by cytochrome-b5 reductase: 117221137, 117221143, 117227489, 117229430.
- N-Acetylneuraminate => N-Acetyl-D-mannosamine. N-Acetylneuraminate <=> N-Acetyl-D-mannosamine + Pyruvate (R01811, EC 4.1.3.3). Catalysed by N-acetylneuraminate lyase: 117220527.
- D-Glucose 1-phosphate <=> UDP-glucose. UTP + D-Glucose 1-phosphate <=> Diphosphate + UDP-glucose (R00289, EC 2.7.7.9). Catalysed by UTP--glucose-1-phosphate uridylyltransferase: UGP (117221086).
- N-Acetyl-alpha-D-glucosamine 1-phosphate => UDP-N-acetyl-alpha-D-glucosamine. UTP + N-Acetyl-alpha-D-glucosamine 1-phosphate <=> Diphosphate + UDP-N-acetyl-alpha-D-glucosamine (R00416, EC 2.7.7.23). Catalysed by UDP-N-acetylglucosamine/UDP-N-acetylgalactosamine diphosphorylase: mmy (117229753).

Name of this pathway: O-Antigen nucleotide sugar biosynthesis - Megalopta genalis
KEGG pathway mgen00541
Class: Metabolism > Glycan biosynthesis and metabolism

Modules complete in this genome
- GDP-L-Fuc biosynthesis, GDP-Man => GDP-L-Fuc (M01016)
